Organism: Pelotomaculum thermopropionicum SI. Proteins placed by automatic annotation (unreviewed entries).

Member: pyridoxal 5'-phosphate synthase (glutamine hydrolyzing) (EC 4.3.3.6). Genes: SNZ1 (PTH_0009, A5D6D1)
  aldehydo-D-ribose 5-phosphate + D-glyceraldehyde 3-phosphate + L-glutamine = pyridoxal 5'-phosphate + L-glutamate + phosphate + 3 H2O + H(+) [RHEA:31507]

Pathway: pyridoxal 5'-phosphate biosynthesis (cofactor biosynthesis) in Pelotomaculum thermopropionicum SI.
